Organism: Plesiomonas shigelloides MS-17-188, genome GCF_003019855.1 (Gammaproteobacteria); 14 of 15 orthologous groups of one pathway present.

- NuoB, NADH:ubiquinone oxidoreductase 20 kD subunit (chain B) or related Fe-S oxidoreductase (COG0377; EC 7.1.1.2): C7R88_RS00855 (WP_010863973.1, 224 aa)
- NuoD, NADH:ubiquinone oxidoreductase 49 kD subunit (chain D) (COG0649; EC 7.1.1.2): C7R88_RS00860 (WP_106912027.1, 598 aa)
- NuoK, NADH:ubiquinone oxidoreductase subunit 11 or 4L (chain K) (COG0713; EC 7.1.1.2): C7R88_RS00895 (WP_010863965.1, 105 aa)
- NuoA, NADH:ubiquinone oxidoreductase subunit 3 (chain A) (COG0838; EC 7.1.1.2): C7R88_RS00850 (WP_039044893.1, 138 aa)
- NuoJ, NADH:ubiquinone oxidoreductase subunit 6 (chain J) (COG0839; EC 7.1.1.2): C7R88_RS00890 (WP_010863966.1, 173 aa)
- NuoC, NADH:ubiquinone oxidoreductase 27 kD subunit (chain C) (COG0852; EC 7.1.1.2): C7R88_RS00860 (WP_106912027.1, 598 aa)
- NuoH, NADH:ubiquinone oxidoreductase subunit 1 (chain H) (COG1005; EC 7.1.1.2): C7R88_RS00880 (WP_064977944.1, 325 aa)
- NuoN, NADH:ubiquinone oxidoreductase subunit 2 (chain N) (COG1007; EC 7.1.1.2): C7R88_RS00910 (WP_106910507.1, 487 aa)
- NuoM, NADH:ubiquinone oxidoreductase subunit 4 (chain M) (COG1008; EC 7.1.1.2): C7R88_RS00905 (WP_064977942.1, 505 aa)
- NuoL, Membrane H+-translocase/NADH:ubiquinone oxidoreductase subunit 5 (chain L)/Multisubunit Na+/H+ antiporter, MnhA subunit (COG1009; EC 7.1.1.2): C7R88_RS00900 (WP_106910506.1, 613 aa)
- NuoG, NADH dehydrogenase/NADH:ubiquinone oxidoreductase 75 kD subunit (chain G) (COG1034; EC 7.1.1.2): C7R88_RS00875 (WP_106910505.1, 908 aa)
- NuoI, Formate hydrogenlyase subunit 6/NADH:ubiquinone oxidoreductase 23 kD subunit (chain I) (COG1143; EC 7.1.1.2): C7R88_RS00885 (WP_010863967.1, 179 aa), C7R88_RS05240 (WP_106911027.1, 253 aa), C7R88_RS07595 (WP_010862390.1, 85 aa)
- NuoF, NADH:ubiquinone oxidoreductase, NADH-binding 51 kD subunit (chain F) (COG1894; EC 7.1.1.2): C7R88_RS00870 (WP_064977946.1, 446 aa)
- NuoE, NADH:ubiquinone oxidoreductase 24 kD subunit (chain E) (COG1905; EC 7.1.1.2): C7R88_RS00865 (WP_106910504.1, 166 aa)
Not found in this genome: NDUFA12 (COG3761)

Pathway or system: NADH dehydrogenase.
